Organism: Sequoiadendron giganteum
Source: MapMan bin assignment (PLAZA 5.0)

Genes assigned to this bin (1):
- SEGI_11798

MapMan bin: DNA damage response > nucleotide excision repair (NER) > transcription-coupled nucleotide excision repair (TC-NER) > DNA repair factor (UVSSA)
Identifier: 14.6.2.4
Parent bin: DNA damage response > nucleotide excision repair (NER) > transcription-coupled nucleotide excision repair (TC-NER)
